EMBL GEMs Lactobacillus floricola DSM 23037 JCM 16512: Reactions with no subsystem
Organism: Lactobacillus floricola DSM 23037 JCM 16512
10 reactions and 7 genes.

reaction | equation | compartment | EC | gene rule | PMID
FLDO: NAD(P)H-flavin oxidoreductase | Reduced FMN + NADP+ -> FMN + H+ + NADPH | cytosol | 1.5.1.39 | - | -
GTHPe_1: Glutathione peroxidase | Oxidized glutathione + 2 H2O <-> 2 Reduced glutathione + Hydrogen peroxide | extracellular space | - | WP_056974210.1 | -
HMGCOASi: Hydroxymethylglutaryl CoA synthase (ir) | Acetoacetyl-CoA + Acetyl-CoA + H2O -> CoA + H+ + Hydroxymethylglutaryl CoA | cytosol | 2.3.3.10 | WP_056974348.1 | -
HMGCOARi: Hydroxymethylglutaryl CoA reductase (ir) | 2 H+ + 2 NADPH + Hydroxymethylglutaryl CoA -> CoA + 2 NADP+ + R Mevalonate | cytosol | 1.1.1.34 | WP_082618825.1 | -
ICH: IMP cyclohydrolase | 5-Formamido-1-(5-phospho-D-ribosyl)imidazole-4-carboxamide -> H2O + IMP | cytosol | 3.5.4.10 | WP_056974722.1 | -
NCTPPRT: Nicotinate phosphoribosyltransferase | Nicotinate D-ribonucleotide + Diphosphate <-> H+ + Nicotinate + 5-Phospho-alpha-D-ribose 1-diphosphate | cytosol | - | WP_056974317.1 | -
SCYSSL_1: SCYSSL | 2 Reduced glutathione + S-Sulfo-L-cysteine <-> L-Cysteine + Oxidized glutathione + H+ + Sulfite | cytosol | - | - | -
SHSL1_1: O succinylhomoserine lyase  L cysteine | L-Cysteine + O-Succinyl-L-homoserine -> H+ + Succinate + L Cystathionine | cytosol | - | WP_056974150.1 | -
CYSTL_1: Cystathionine b lyase | H2O + L Cystathionine -> L-Homocysteine + Ammonium + Pyruvate | cytosol | - | WP_056974149.1 | -
Growth: Biomass reaction | 0.000215957 10-Formyltetrahydrofolate + 0.497466 L-Alanine + 0.000215957 S-Adenosyl-L-methionine + 0.286451 L-Arginine + 0.233442 L-Asparagine + 0.233442 L-Aspartate + 52.4155 ATP + 0.00504062 Calcium + 0.00504062 Chloride + 0.000557809 CoA + 9.68419e-05 Co2+ + 0.129292 CTP + 0.000686609 Cu2+ + 0.0886878 L-Cysteine + 0.0253397 DATP + 0.0261638 DCTP + 0.0261638 DGTP + 0.0253397 DTTP + 0.000215957 FAD + 0.00650293 Fe2+ + 0.00756142 Fe3+ + 0.254849 L-Glutamine + 0.254849 L-Glutamate + 0.59329 Glycine + 0.208303 GTP + 47.0666 H2O + 0.0917461 L-Histidine + 0.281354 L-Isoleucine + 0.189029 Potassium + 0.436303 L-Leucine + 0.332324 L-Lysine + 0.148832 L-Methionine + 0.00840103 Magnesium + 0.000215957 5,10-Methylenetetrahydrofolate + 0.000669178 Mn2+ + 9.68419e-05 Menaquinol 8 + 0.00177318 NAD+ + 0.000432883 NADP+ + 0.179414 L-Phenylalanine + 0.214074 L-Proline + 0.000215957 Pyridoxal 5'-phosphate + 0.000215957 Riboflavin + 0.208977 L-Serine + 0.004201 Sulfate + 0.000215957 5,6,7,8-Tetrahydrofolate + 0.000215957 Thiamine diphosphate + 0.245675 L-Threonine + 0.0550478 L-Tryptophan + 0.133541 L-Tyrosine + 0.0968419 Undecaprenyl-diphospho-N-acetylmuramoyl-(N-acetylglucosamine)-L-ala-D-glu-meso-2,6-diaminopimeloyl-D-ala-D-ala + 0.139553 UTP + 0.409798 L-Valine + 0.000330231 Zinc -> 52.2462 ADP + 52.2462 H+ + 52.242 Phosphate + 0.749462 Diphosphate | cytosol | - | - | -